# Protein modification > phosphorylation > CAMK protein kinase superfamily > protein kinase (CRK)

Organism: Durio zibethinus
Source: MapMan bin assignment (PLAZA 5.0)

Genes assigned to this bin (9):
- Duzib138G0492
- Duzib133G0653
- Duzib132G0948
- Duzib128G0720
- Duzib106G1467
- Duzib147G0843
- Duzib187G0579
- Duzib205G0265
- Duzib264G0055

Identifier: 18.4.5.5
Parent bin: Protein modification > phosphorylation > CAMK protein kinase superfamily
